# Bacterial invasion of epithelial cells - Coregonus clupeaformis (lake whitefish)
KEGG pathway cclu05100
Organism: Coregonus clupeaformis (lake whitefish) (Eukaryotes > Animals > Fishes > other Teleostei)
Genes are placed on KEGG's reference pathway by orthology. The organism may not use every step.
Class: Human Diseases > Infectious disease: bacterial

Many pathogenic bacteria can invade phagocytic and non-phagocytic cells and colonize them intracellularly, then become disseminated to other cells. Invasive bacteria induce their own uptake by non-phagocytic host cells (e.g. epithelial cells) using two mechanisms referred to as zipper model and trigger model. Listeria, Staphylococcus, Streptococcus, and Yersinia are examples of bacteria that enter using the zipper model. These bacteria express proteins on their surfaces that interact with cellular receptors, initiating signalling cascades that result in close apposition of the cellular membrane around the entering bacteria. Shigella and Salmonella are the examples of bacteria entering cells using the trigger model. These bacteria use type III secretion systems to inject protein effectors that interact with the actin cytoskeleton.

[Interactions and regulation (reference wiring, genes placed by orthology)]
- 121559214 [CDH1] group (121559214 [CDH1], 121559224 [CDH1], 121559744 [CDH1], 121559754 [CDH1]) activates 121542635 [CTNNB1]/121543301 [CTNNB1].
- 121542635 [CTNNB1]/121543301 [CTNNB1] is linked to arhgap10 (relation type not given).
- arhgap10 activates 121551186 [ACTB_G1] group (121551186 [ACTB_G1], 121551187 [ACTB_G1], 121555985 [ACTB_G1], 121557560 [ACTB_G1], 121568699 [ACTB_G1], 123487223 [ACTB_G1]).
- 121550913 [CBL] group (121550913 [CBL], 121560841 [CBL], 121567354 [CBL], 121579371 [CBL]) ubiquitinates met/121531537 [MET].
- met/121531537 [MET] phosphorylates gab1.
- gab1 activates pik3cd group (pik3cd, 121533661 [PIK3R1_2_3], 121534059 [PIK3R1_2_3], 121535055 [PIK3R1_2_3], 121535583 [PIK3R1_2_3], 121540427 [PIK3R1_2_3], 121541581 [PIK3R1_2_3], 121576870 [PIK3R1_2_3], 121580765 [PIK3R1_2_3], 121581087 [PIK3R1_2_3], 121582619 [PIK3R1_2_3], 121584610 [PIK3R1_2_3], 121533376 [PIK3CA_B_D], 121534970 [PIK3CA_B_D], zgc:158659, 121566901 [PIK3CA_B_D], 121567694 [PIK3CA_B_D], 121580697 [PIK3CA_B_D]) and 121537337 [CRK] group (121537337 [CRK], 121541627 [CRK], 121563139 [CRK], 121567460 [CRK], 121582565 [CRK], 123492215 [CRK]).
- pik3cd group activates cdc42 group (cdc42, 121538497 [CDC42], 121542996 [CDC42], 121545645 [CDC42], 121571554 [CDC42], 121575328 [CDC42], 121586201 [CDC42], 121586431 [CDC42]).
- cdc42 group activates 121532037 [WASL]/121540547 [WASL].
- 121532037 [WASL]/121540547 [WASL] activates actr3b group (actr3b, arpc5b, arpc2, 121533184 [ACTR2], 121559965 [ACTR2], 121571214 [ACTR2], 121572410 [ACTR2], 123483336 [ACTR2], 121536638 [ACTR3], 121537646 [ACTR3], 121550500 [ACTR3], 121535087 [ARPC5], 121541100 [ARPC5], 121581477 [ARPC5], 121582053 [ARPC5], 121574973 [ARPC4], 121575233 [ARPC4], 121577594 [ARPC4], 121541617 [ARPC3], 121582577 [ARPC3], 121551451 [ARPC1A_B], 121569984 [ARPC1A_B], 121570152 [ARPC1A_B], 121570153 [ARPC1A_B]).
- actr3b group activates 121551186 [ACTB_G1] group.
- 121537337 [CRK] group activates 121563319 [DOCK1]/121578917 [DOCK1].
- 121563319 [DOCK1]/121578917 [DOCK1] activates 121547551 [RAC1] group (121547551 [RAC1], 121551381 [RAC1], 121557115 [RAC1], 121577599 [RAC1]).
- 121547551 [RAC1] group activates wasf2/121572253 [WASF2].
- wasf2/121572253 [WASF2] activates actr3b group.
- 121537961 [SRC] group (121537961 [SRC], 121545784 [SRC], 121575593 [SRC], 121577962 [SRC]) activates 121579064 [CTTN] group (121579064 [CTTN], 121579074 [CTTN], 121582254 [CTTN], 123491250 [CTTN]) and 121542649 [PTK2] group (121542649 [PTK2], 121543307 [PTK2], 121571839 [PTK2], 121586778 [PTK2]).
- 121579064 [CTTN] group activates dnm1a group (dnm1a, 121533339 [DNM1_3], 121535570 [DNM1_3], 121541675 [DNM1_3], 121581079 [DNM1_3], 121533219 [DNM2], 121551311 [DNM2], 123484180 [DNM2]).
- 121542649 [PTK2] group activates bcar1/121576652 [BCAR1].
- bcar1/121576652 [BCAR1] phosphorylates 121550967 [PXN] group (121550967 [PXN], 121575091 [PXN], 121577764 [PXN], 121584746 [PXN]).
- 121550967 [PXN] group activates 121551186 [ACTB_G1] group.
- fn1b/fn1a/121536419 [FN1] activates 121538016 [ITGA5] group (121538016 [ITGA5], 121545734 [ITGA5], 121575543 [ITGA5], 121578017 [ITGA5], 121535158 [ITGB1], 121549945 [ITGB1], 121570010 [ITGB1], 121580866 [ITGB1]).
- 121538016 [ITGA5] group activates 121566955 [ILK]/121567784 [ILK].
- 121566955 [ILK]/121567784 [ILK] phosphorylates 121550967 [PXN] group.
- 121566844 [ARHGEF26]/121567610 [ARHGEF26] activates 121566962 [RHOG]/121580000 [RHOG].
- 121566962 [RHOG]/121580000 [RHOG] activates elmo1 group (elmo1, elmo3, 121575114 [ELMO2], 121576934 [ELMO3]).
- elmo1 group activates 121563319 [DOCK1]/121578917 [DOCK1].
- 121537342 [RHOA] group (121537342 [RHOA], 121538165 [RHOA], 121538399 [RHOA], 121545275 [RHOA], 121545495 [RHOA], 121545542 [RHOA], 121575450 [RHOA], 121578110 [RHOA], 121578369 [RHOA]) activates 121551186 [ACTB_G1] group.
- 121547742 [VCL]/121568268 [VCL]/121576053 [VCL] activates 121551186 [ACTB_G1] group.

[Genes]
- 121533376: phosphatidylinositol 4,5-bisphosphate 3-kinase catalytic subunit alpha isoform isoform X1 [K00922; EC 2.7.1.153]
- 121534970: phosphatidylinositol 4,5-bisphosphate 3-kinase catalytic subunit alpha isoform-like [K00922; EC 2.7.1.153]
- pik3cd (121538393): phosphatidylinositol 4,5-bisphosphate 3-kinase catalytic subunit delta isoform isoform X1 [K00922; EC 2.7.1.153]
- zgc:158659 (121557873): phosphatidylinositol 4,5-bisphosphate 3-kinase catalytic subunit alpha isoform [K00922; EC 2.7.1.153]
- 121566901: phosphatidylinositol 4,5-bisphosphate 3-kinase catalytic subunit beta isoform [K00922; EC 2.7.1.153]
- 121567694: phosphatidylinositol 4,5-bisphosphate 3-kinase catalytic subunit beta isoform-like isoform X1 [K00922; EC 2.7.1.153]
- 121580697: phosphatidylinositol 4,5-bisphosphate 3-kinase catalytic subunit alpha isoform [K00922; EC 2.7.1.153]
- 121533339: dynamin-3 isoform X1 [K01528; EC 3.6.5.5]
- 121535570: dynamin-3 [K01528; EC 3.6.5.5]
- 121541675: dynamin-1 isoform X12 [K01528; EC 3.6.5.5]
- 121581079: dynamin-3 [K01528; EC 3.6.5.5]
- dnm1a (121582498): dynamin-1a isoform X1 [K01528; EC 3.6.5.5]
- 121542635: catenin beta 1 [K02105]
- 121543301: catenin beta 1 [K02105]
- 121533661: phosphatidylinositol 3-kinase regulatory subunit gamma-like [K02649]
- 121534059: phosphatidylinositol 3-kinase regulatory subunit gamma isoform X1 [K02649]
- 121535055: phosphatidylinositol 3-kinase regulatory subunit gamma [K02649]
- 121535583: phosphatidylinositol 3-kinase regulatory subunit gamma-like [K02649]
- 121540427: phosphatidylinositol 3-kinase regulatory subunit gamma isoform X1 [K02649]
- 121541581: phosphatidylinositol 3-kinase regulatory subunit alpha isoform X1 [K02649]
- 121576870: phosphatidylinositol 3-kinase regulatory subunit gamma-like [K02649]
- 121580765: phosphatidylinositol 3-kinase regulatory subunit gamma-like [K02649]
- 121581087: phosphatidylinositol 3-kinase regulatory subunit gamma [K02649]
- 121582619: phosphatidylinositol 3-kinase regulatory subunit alpha-like isoform X1 [K02649]
- 121584610: phosphatidylinositol 3-kinase regulatory subunit alpha [K02649]
- 121547551: ras-related C3 botulinum toxin substrate 1 [K04392]
- 121551381: ras-related C3 botulinum toxin substrate 1-like isoform X1 [K04392]
- 121557115: ras-related C3 botulinum toxin substrate 1-like isoform X1 [K04392]
- 121577599: ras-related C3 botulinum toxin substrate 1 [K04392]
- 121538497: cell division control protein 42 homolog isoform X1 [K04393]
- 121542996: cell division control protein 42 homolog [K04393]
- 121545645: cell division control protein 42 homolog isoform X1 [K04393]
- 121571554: cell division control protein 42 homolog [K04393]
- 121575328: cell division control protein 42 homolog isoform X1 [K04393]
- cdc42 (121577683): cell division control protein 42 homolog [K04393]
- 121586201: cell division control protein 42 homolog [K04393]
- 121586431: cell division control protein 42 homolog [K04393]
- 121537337: C-crk adapter molecule crk [K04438]
- 121541627: C-crk adapter molecule crk [K04438]
- 121563139: C-crk adapter molecule crk [K04438]
- 121567460: C-crk adapter molecule crk [K04438]
- 121582565: C-crk adapter molecule crk [K04438]
- 123492215: C-crk adapter molecule crk [K04438]
- 121537342: rho-related GTP-binding protein RhoA-A-like [K04513]
- 121538165: rho-related GTP-binding protein RhoA-B [K04513]
- 121538399: rho-related GTP-binding protein RhoA-C-like [K04513]
- 121545275: rho-related GTP-binding protein RhoA-A-like [K04513]
- 121545495: rho-related GTP-binding protein RhoA-B [K04513]
- 121545542: rho-related GTP-binding protein RhoA-C [K04513]
- 121575450: transforming protein RhoA-like [K04513]
- 121578110: transforming protein RhoA-like [K04513]
- 121578369: rho-related GTP-binding protein RhoA-D [K04513]
- clta (121535760): LOW QUALITY PROTEIN: clathrin light chain A [K04644]
- 121555762: clathrin light chain B-like [K04645]
- cltb (121587489): clathrin light chain B isoform X1 [K04645]
- 121558597: clathrin heavy chain 1 isoform X1 [K04646]
- 121568035: clathrin heavy chain 1 isoform X1 [K04646]
- 121573316: LOW QUALITY PROTEIN: clathrin heavy chain 1 [K04646]
- 121573560: clathrin heavy chain 1 isoform X1 [K04646]
- 121579762: clathrin heavy chain 1 isoform X1 [K04646]
- 121584982: clathrin heavy chain 1-like isoform X1 [K04646]
- 121550913: E3 ubiquitin-protein ligase CBL isoform X1 [K04707; EC 2.3.2.27]
- 121560841: E3 ubiquitin-protein ligase CBL-like [K04707; EC 2.3.2.27]
- 121567354: E3 ubiquitin-protein ligase CBL-like [K04707; EC 2.3.2.27]
- 121579371: E3 ubiquitin-protein ligase CBL-like [K04707; EC 2.3.2.27]
- 121531537: hepatocyte growth factor receptor-like [K05099; EC 2.7.10.1]
- met (121531679): hepatocyte growth factor receptor [K05099; EC 2.7.10.1]
- 121559214: cadherin 1, type 1, E-cadherin [K05689]
- 121559224: cadherin 1, type 1, E-cadherin [K05689]
- 121559744: cadherin 1, type 1, E-cadherin [K05689]
- 121559754: cadherin 1, type 1, E-cadherin [K05689]
- 121551186: actin beta/gamma 1 [K05692]
- 121551187: actin beta/gamma 1 [K05692]
- 121555985: actin, cytoplasmic 1 [K05692]
- 121557560: LOW QUALITY PROTEIN: actin, cytoplasmic 1 [K05692]
- 121568699: actin beta/gamma 1 [K05692]
- 123487223: actin, cytoplasmic 1-like [K05692]
- 121547742: vinculin [K05700]
- 121568268: vinculin [K05700]
- 121576053: vinculin [K05700]
- 121537961: proto-oncogene tyrosine-protein kinase Src isoform X1 [K05704; EC 2.7.10.2]
- 121545784: proto-oncogene tyrosine-protein kinase Src-like isoform X1 [K05704; EC 2.7.10.2]
- 121575593: proto-oncogene tyrosine-protein kinase Src-like isoform X1 [K05704; EC 2.7.10.2]
- 121577962: proto-oncogene tyrosine-protein kinase Src isoform X1 [K05704; EC 2.7.10.2]
- fn1b (121536060): fibronectin 1b isoform X2 [K05717]
- 121536419: fibronectin [K05717]
- fn1a (121554856): fibronectin 1a isoform X1 [K05717]
- 121535158: integrin beta-1 isoform X1 [K05719]
- 121549945: integrin beta-1-like isoform X1 [K05719]
- 121570010: integrin beta-1 isoform X1 [K05719]
- 121580866: integrin beta-1 [K05719]
- 121542649: focal adhesion kinase 1-like isoform X1 [K05725; EC 2.7.10.2]
- 121543307: focal adhesion kinase 1 isoform X1 [K05725; EC 2.7.10.2]
- 121571839: focal adhesion kinase 1 isoform X1 [K05725; EC 2.7.10.2]
- 121586778: focal adhesion kinase 1-like isoform X1 [K05725; EC 2.7.10.2]
- bcar1 (121531861): breast cancer anti-estrogen resistance protein 1 isoform X1 [K05726]
- 121576652: breast cancer anti-estrogen resistance 1 [K05726]
- 121572253: WAS protein family, member 2 [K05748]
- wasf2 (121586605): WAS protein family, member 2 [K05748]
- arpc5b (121534070): actin-related protein 2/3 complex subunit 5b [K05754]
- 121535087: actin-related protein 2/3 complex subunit 5-like [K05754]
- 121541100: actin-related protein 2/3 complex subunit 5-like protein [K05754]
- 121581477: actin-related protein 2/3 complex subunit 5-like [K05754]
- 121582053: actin-related protein 2/3 complex subunit 5-like protein [K05754]
- 121574973: actin-related protein 2/3 complex subunit 4 [K05755]
- 121575233: actin-related protein 2/3 complex subunit 4 [K05755]
- 121577594: actin-related protein 2/3 complex subunit 4 [K05755]
- 121541617: actin-related protein 2/3 complex subunit 3-B [K05756]
- 121582577: actin-related protein 2/3 complex subunit 3-B [K05756]
- 121551451: actin-related protein 2/3 complex subunit 1A-B [K05757]
- 121569984: actin-related protein 2/3 complex subunit 1A-A-like [K05757]
- 121570152: actin-related protein 2/3 complex subunit 1B [K05757]
- 121570153: LOW QUALITY PROTEIN: actin-related protein 2/3 complex subunit 1A [K05757]
- arpc2 (121556948): actin-related protein 2/3 complex subunit 2 [K05758]
- 121550967: paxillin isoform X2 [K05760]
- 121575091: paxillin-like isoform X1 [K05760]
- 121577764: paxillin-like isoform X1 [K05760]
- 121584746: proline-rich protein 12 isoform X1 [K05760]
- 121579064: hematopoietic lineage cell-specific protein [K06106]
- 121579074: src substrate cortactin isoform X1 [K06106]
- 121582254: src substrate cortactin-like isoform X1 [K06106]
- 123491250: hematopoietic lineage cell-specific protein-like [K06106]
- 121566955: integrin-linked protein kinase [K06272; EC 2.7.11.1]
- 121567784: integrin-linked protein kinase-like [K06272; EC 2.7.11.1]
- 121531536: caveolin-1 [K06278]
- cav1 (121531677): caveolin-1 [K06278]
- 121542715: SHC-transforming protein 1 [K06279]
- 121543201: SHC-transforming protein 1 [K06279]
- 121538016: integrin alpha-5-like [K06484]
- 121545734: integrin alpha-5 [K06484]
- 121575543: integrin alpha-5-like [K06484]
- 121578017: integrin alpha-5 [K06484]
- 121566962: rho-related GTP-binding protein RhoG [K07863]
- 121580000: rho-related GTP-binding protein RhoG-like [K07863]
- gab1 (121535997): GRB2-associated-binding protein 1 isoform X1 [K09593]
- elmo1 (121571806): engulfment and cell motility protein 1 isoform X1 [K12366]
- 121531534: caveolin-2-like [K12958]
- cav2 (121531676): caveolin-2 [K12958]
- 121575057: caveolin-2 isoform X1 [K12958]
- 121575218: caveolin-2 isoform X1 [K12958]
- 121578167: caveolin-2-like isoform X1 [K12958]
- 121578516: caveolin-2-like [K12958]
- 121575215: caveolin-3 [K12959]
- 121575877: caveolin-3 [K12959]
- 121577578: caveolin-3 [K12959]
- 121563319: dedicator of cytokinesis protein 1-like isoform X1 [K13708]
- 121578917: LOW QUALITY PROTEIN: dedicator of cytokinesis protein 1 [K13708]
- mad2l2 (121545587): mitotic spindle assembly checkpoint protein MAD2B [K13728]
- arhgap10 (121536015): rho GTPase-activating protein 10 [K13736]
- 121548863: CD2-associated protein isoform X1 [K13738]
- 121552202: CD2-associated protein isoform X1 [K13738]
- 121566844: rho guanine nucleotide exchange factor 26-like isoform X1 [K13744]
- 121567610: rho guanine nucleotide exchange factor 26-like isoform X1 [K13744]
- 121551431: neuronal-specific septin-3 isoform X1 [K16938]
- 121554061: neuronal-specific septin-3 isoform X1 [K16938]
- 121557181: neuronal-specific septin-3 [K16938]
- sept3 (121557741): neuronal-specific septin-3 isoform X1 [K16938]
- 121568757: neuronal-specific septin-3-like isoform X1 [K16938]
- 123481242: septin-9-like isoform X1 [K16938]
- 121530985: septin-8-A isoform X1 [K16939]
- 121535052: septin-6 isoform X1 [K16939]
- 121538992: septin-8-A-like isoform X1 [K16939]
- 121540307: septin-6-like isoform X2 [K16939]
- 121574026: septin-8-A isoform X1 [K16939]
- 121579210: septin-8-A isoform X1 [K16939]
- 121535013: LOW QUALITY PROTEIN: septin-2B [K16942]
- 121573102: septin-2 isoform X1 [K16942]
- septin2 (121580722): septin-2 isoform X1 [K16942]
- 121584968: septin-2 [K16942]
- 121533184: actin-related protein 2-A [K17260]
- 121559965: actin-related protein 2-A-like [K17260]
- 121571214: actin-related protein 2 [K17260]
- 121572410: actin-related protein 2-A [K17260]
- 123483336: actin-related protein 2-like [K17260]
- 121533510: SHC-transforming protein 2 [K17447]
- 121540343: SHC-transforming protein 2 [K17447]
- 121573424: SHC-transforming protein 3 [K17448]
- 121582728: SHC-transforming protein 3 [K17448]
- 121536638: actin-related protein 3 [K18584]
- 121537646: actin-related protein 3 [K18584]
- 121550500: actin-related protein 3 [K18584]
- actr3b (121569208): actin-related protein 3B [K18584]
- 121575114: engulfment and cell motility protein 2 isoform X1 [K18985]
- elmo3 (121532325): engulfment and cell motility protein 3 [K19241]
- 121576934: engulfment and cell motility protein 3 [K19241]
- 121533219: LOW QUALITY PROTEIN: dynamin-2 [K23484; EC 3.6.5.5]
- 121551311: LOW QUALITY PROTEIN: dynamin-2 [K23484; EC 3.6.5.5]
- 123484180: LOW QUALITY PROTEIN: dynamin-2-like [K23484; EC 3.6.5.5]
- 121532037: LOW QUALITY PROTEIN: neural Wiskott-Aldrich syndrome protein [K23612]
- 121540547: LOW QUALITY PROTEIN: neural Wiskott-Aldrich syndrome protein-like [K23612]
